Pathway: Naphthalene degradation - Klebsiella terrigena
KEGG pathway rtg00626
Organism: Klebsiella terrigena (Prokaryotes > Bacteria > Enterobacteria > Klebsiella)
Projected from a reference pathway through KEGG orthologs, so not all of it need apply to this organism.
Class: Metabolism > Xenobiotics biodegradation and metabolism

Reactions:
  1-Hydroxymethylnaphthalene => 1-Naphthaldehyde. 1-Hydroxymethylnaphthalene + NAD+ <=> 1-Naphthaldehyde + NADH + H+ (R06917, EC 1.1.1.1). Catalysed by alcohol dehydrogenase: adhB (NCTC13098_07129); S-(hydroxymethyl)glutathione dehydrogenase / alcohol dehydrogenase: frmA_2 (NCTC13098_03958); acetaldehyde dehydrogenase / alcohol dehydrogenase: adhE_1 (NCTC13098_03034); alcohol dehydrogenase, propanol-preferring: adhP_2 (NCTC13098_03798).
  (2-Naphthyl)methanol => 2-Naphthaldehyde. (2-Naphthyl)methanol + NAD+ <=> 2-Naphthaldehyde + NADH + H+ (R06927, EC 1.1.1.1). Catalysed by alcohol dehydrogenase: adhB; S-(hydroxymethyl)glutathione dehydrogenase / alcohol dehydrogenase: frmA_2; acetaldehyde dehydrogenase / alcohol dehydrogenase: adhE_1; alcohol dehydrogenase, propanol-preferring: adhP_2.
